MapMan bin: Chromatin organisation > post-translational histone modification > histone acetylation > NuA4 histone acetyltransferase complex > helicase component RVB
Species: Ananas comosus
Database: MapMan bin assignment (PLAZA 5.0)
Identifier: 12.3.1.1.4
Parent bin: Chromatin organisation > post-translational histone modification > histone acetylation > NuA4 histone acetyltransferase complex

Genes assigned to this bin (2):
- LOC109718650 (ruvB-like 2)
- Aco015484
